480036.3 (emmamglass/ProbioticsAndWomensHealth): D-Glutamine and D-glutamate metabolism
Organism: Nocardia blacklockiae
3 reactions and 4 genes.
The model file names no subsystems; reactions are grouped by the subsystem or pathway that their identifiers have in BiGG, VMH, KEGG or MetaCyc, so a group may be only a fragment of its pathway.
Gene identifiers with a prefix, such as ndk:I601_2734, appear to be sequence matches in KEGG and can belong to other species.

1. UDP-N-acetylmuramate:L-alanine ligase (ADP-forming) (rxn02286_c), EC 6.3.2.8
   UDP-MurNAc + ATP + L-Alanine => UDP-N-acetylmuramoyl-L-alanine + ADP + Phosphate + H+  (cytosol)
   Genes: ndk:I601_2734 or ntp:CRH09_12680

2. UDP-N-acetylmuramoyl-L-alanine:D-glutamate ligase(ADP-forming) (rxn02008_c), EC 6.3.2.9
   UDP-N-acetylmuramoyl-L-alanine + ATP + D-Glutamate => UDP-N-acetylmuramoyl-L-alanyl-D-glutamate + ADP + Phosphate + H+  (cytosol)
   Genes: nno:NONO_c23660

3. Glutamate Racemase (rxn00193_c), EC 5.1.1.3
   L-Glutamate <=> D-Glutamate  (cytosol)
   Genes: nod:FOH10_00635

Genes: ndk:I601_2734, ntp:CRH09_12680, nno:NONO_c23660, nod:FOH10_00635